Carbohydrate-active enzymes of one genome, by CAZy family (locus or protein name [GenBank protein]).
Glycoside Hydrolases (GH) in 29 proteins; GlycosylTransferases (GT) in 26 proteins; Carbohydrate Esterases (CE) in 2 proteins; Carbohydrate-Binding Modules (CBM) in 7 proteins

GH1
  B6259_06300 [ARP50519.1]
GH4
  B6259_00945 [ARP49585.1]
GH13
  B6259_01440 [ARP49674.1]
  B6259_00305 [ARP49467.1]
  B6259_02000 [ARP51232.1]
  B6259_08090 (fragment) [ARP50830.1]
  B6259_01425 [ARP49671.1]
  B6259_07015 [ARP50647.1]
  B6259_03350 [ARP49998.1]
GH18
  B6259_01050 [ARP49602.1]
  B6259_01350 [ARP49656.1]
  B6259_09595 [ARP51105.1]
  B6259_03825 [ARP50080.1]
GH23
  B6259_03090 [ARP49959.1]
GH25
  B6259_08890 [ARP50974.1]
  B6259_07475 [ARP50725.1]
  B6259_06690 [ARP50591.1]
  B6259_01060 [ARP49604.1]
GH25+CBM50
  B6259_09605 [ARP51107.1]
  B6259_01360 [ARP49658.1]
  B6259_03835 [ARP50082.1]
GH31
  B6259_07905 [ARP50797.1]
  B6259_02040 [ARP49780.1]
GH65
  B6259_02025 [ARP49778.1]
GH77
  B6259_07810 [ARP51315.1]
GH125
  B6259_02020 [ARP51233.1]
GH170
  B6259_08065 [ARP50825.1]
GT2
  B6259_09185 [ARP51028.1]
  B6259_04790 [ARP50253.1]
  B6259_00490 [ARP49502.1]
  B6259_08590 [ARP50917.1]
GT4
  B6259_05245 [ARP50331.1]
  B6259_08155 [ARP50839.1]
  B6259_04770 [ARP50249.1]
  B6259_06555 [ARP50566.1]
  B6259_06135 [ARP50490.1]
  B6259_04785 [ARP50252.1]
  B6259_09770 [ARP51139.1]
  B6259_06565 [ARP50568.1]
GT5
  B6259_09030 [ARP51332.1]
GT8
  B6259_08830 [ARP50963.1]
GT28
  B6259_09175 [ARP51026.1]
  B6259_07300 [ARP50696.1]
GT32
  B6259_06570 [ARP50569.1]
GT35
  B6259_00300 [ARP49466.1]
  B6259_07805 [ARP51316.1]
GT51
  B6259_04290 [ARP50165.1]
GT113
  B6259_06575 [ARP50570.1]
GT119
  B6259_07305 [ARP50697.1]
  B6259_03490 [ARP50022.1]
  B6259_02215 [ARP51237.1]
GT121
  B6259_06405 [ARP50539.1]
GTnc
  B6259_04235 [ARP50155.1]
CE4
  B6259_07045 [ARP51300.1]
CE9
  B6259_08050 [ARP50822.1]
CBM13
  B6259_03050 [ARP49951.1]
CBM48+GH13
  B6259_08470 [ARP50893.1]
  B6259_09045 [ARP51003.1]
CBM50
  B6259_04030 [ARP50118.1]

Name of this entry: Ruminococcaceae bacterium CPB6.